# Lipid metabolism > fatty acid metabolism > fatty acid degradation > auxiliary degradation activities > dienoyl-CoA isomerase

Organism: Solanum tuberosum
Source: MapMan bin assignment (Mercator4 v7, UniTato)

Genes assigned to this bin (1):
- Soltu.DM.05G012450

Identifier: 5.1.9.4.2
Parent bin: Lipid metabolism > fatty acid metabolism > fatty acid degradation > auxiliary degradation activities
